# Exopolysaccharide biosynthesis - Vibrio europaeus
KEGG pathway veu00543
Organism: Vibrio europaeus (Prokaryotes > Bacteria > other Gammaproteobacteria > Vibrio)
Projected from a reference pathway through KEGG orthologs, so not all of it need apply to this organism.
Class: Metabolism > Glycan biosynthesis and metabolism

[Genes]
- IXK98_00660: undecaprenyl-phosphate glucose phosphotransferase [K03606; EC 2.7.8.31]
- wecA (IXK98_07235): UDP-N-acetylglucosamine--undecaprenyl-phosphate N-acetylglucosaminephosphotransferase [K02851; EC 2.7.8.33, 2.7.8.35]
- cysE (IXK98_22970): serine O-acetyltransferase [K00640; EC 2.3.1.30]
